Lysine biosynthesis in Methylogaea oryzae E10

Genome GCF_019669985.1 (Gammaproteobacteria); 10 of 12 orthologous groups present.

- MetL1, Aspartate kinase (COG0527; EC 2.7.2.4): K5607_RS06325 (WP_054773794.1, 408 aa)
  L-aspartate + ATP = 4-phospho-L-aspartate + ADP
- Asd, Aspartate-semialdehyde dehydrogenase (COG0136; EC 1.2.1.11): K5607_RS09980 (WP_221046932.1, 340 aa)
  L-aspartate 4-semialdehyde + phosphate + NADP(+) = 4-phospho-L-aspartate + NADPH + H(+)
- DapA, 4-hydroxy-tetrahydrodipicolinate synthase (COG0329; EC 4.3.3.7): K5607_RS02515 (WP_054773592.1, 291 aa)
  L-aspartate 4-semialdehyde + pyruvate = (2S,4S)-4-hydroxy-2,3,4,5-tetrahydrodipicolinate + H2O + H(+)
- DapB, 4-hydroxy-tetrahydrodipicolinate reductase (COG0289; EC 1.17.1.8): K5607_RS11625 (WP_054772529.1, 270 aa)
  (1) (S)-2,3,4,5-tetrahydrodipicolinate + NAD(+) + H2O = (2S,4S)-4-hydroxy-2,3,4,5-tetrahydrodipicolinate + NADH + H(+). (2) (S)-2,3,4,5-tetrahydrodipicolinate + NADP(+) + H2O = (2S,4S)-4-hydroxy-2,3,4,5-tetrahydrodipicolinate + NADPH + H(+)
- DapD, Tetrahydrodipicolinate N-succinyltransferase (COG2171; EC 2.3.1.117): K5607_RS08590 (WP_221048809.1, 272 aa)
  (S)-2,3,4,5-tetrahydrodipicolinate + succinyl-CoA + H2O = (S)-2-succinylamino-6-oxoheptanedioate + CoA
- DapF, Diaminopimelate epimerase (COG0253; EC 5.1.1.7): K5607_RS14965 (WP_221047488.1, 275 aa)
  (2S,6S)-2,6-diaminopimelate = meso-2,6-diaminopimelate
- LysA, Diaminopimelate decarboxylase (COG0019; EC 4.1.1.20): K5607_RS14510 (WP_221047438.1, 387 aa), K5607_RS14960 (WP_221047487.1, 416 aa)
  meso-2,6-diaminopimelate + H(+) = L-lysine + CO2
- ARO8, 2-aminoadipate aminotransferase (COG1167; EC 2.6.1.39): K5607_RS05885 (WP_221048494.1, 468 aa), K5607_RS05900 (WP_246598967.1, 403 aa), K5607_RS08125 (WP_221048764.1, 473 aa)
  L-2-aminoadipate + 2-oxoglutarate = 2-oxoadipate + L-glutamate
- LysX, LysW-2-aminoadipate ligase (COG0189; EC 6.3.2.43): K5607_RS00190 (WP_054774557.1, 318 aa), K5607_RS14765 (WP_221047464.1, 304 aa), K5607_RS17710 (WP_221047796.1, 491 aa)
  [amino-group carrier protein]-C-terminal-L-glutamate + L-2-aminoadipate + ATP = [amino-group carrier protein]-C-terminal-N-(1,4-dicarboxybutan-1-yl)-L-glutamine + ADP + phosphate + H(+)
- Lys2b, 2-aminoadipate reductase (COG3320; EC 1.2.1.31): K5607_RS05915 (WP_221048500.1, 2556 aa), K5607_RS06090 (WP_221048522.1, 529 aa), K5607_RS08980 (WP_221048849.1, 1505 aa)
  (1) (S)-2-amino-6-oxohexanoate + NADP(+) + H2O = L-2-aminoadipate + NADPH + 2 H(+). (2) (S)-2-amino-6-oxohexanoate + NAD(+) + H2O = L-2-aminoadipate + NADH + 2 H(+)
Not found in this genome: AbgB (COG1473), Saccharopine reductase (COG1748)
